# Cell cycle organisation > mitosis and meiosis > meiotic recombination > meiotic double strand break initiation > accessory protein (DFO)

Organism: Cenchrus purpureus
Source: MapMan bin assignment (PLAZA 5.0)

Genes assigned to this bin (2):
- GWHGAORA026422
- GWHGAORA054718

Identifier: 13.3.5.2.5
Parent bin: Cell cycle organisation > mitosis and meiosis > meiotic recombination > meiotic double strand break initiation
